# Fatty acid biosynthesis - Micromonospora sagamiensis
KEGG pathway msag00061
Organism: Micromonospora sagamiensis (Prokaryotes > Bacteria > Actinomycetota > Micromonospora)
Genes are placed on KEGG's reference pathway by orthology. The organism may not use every step.
Class: Metabolism > Lipid metabolism

## Fatty acid biosynthesis, initiation (module M00082, partly present)
1. Acetyl-CoA <=> Malonyl-CoA. ATP + Acetyl-CoA + HCO3- <=> ADP + Orthophosphate + Malonyl-CoA (R00742, EC 6.4.1.2). Catalysed by acetyl-CoA carboxylase, biotin carboxylase subunit: GCM10017556_26450; acetyl-CoA carboxylase biotin carboxyl carrier protein: GCM10017556_15080; acetyl-CoA/propionyl-CoA/long-chain acyl-CoA carboxylase, biotin carboxylase, biotin carboxyl carrier protein: GCM10017556_33730.
2. Malonyl-CoA => Malonyl-[acyl-carrier protein]. Malonyl-CoA + Acyl-carrier protein <=> CoA + Malonyl-[acyl-carrier protein] (R01626, EC 2.3.1.39). Catalysed by [acyl-carrier-protein] S-malonyltransferase: GCM10017556_09310.
3. From the substrate of step 1: Acetyl-CoA => Acetyl-[acyl-carrier protein]. Reaction R01624. No gene is listed for this step.
4. Acetyl-[acyl-carrier protein] + Malonyl-[acyl-carrier protein] => Acetoacetyl-[acp]. Acetyl-[acyl-carrier protein] + Malonyl-[acyl-carrier protein] <=> Acetoacetyl-[acp] + CO2 + Acyl-carrier protein (R04355, EC 2.3.1.179). Catalysed by 3-oxoacyl-[acyl-carrier-protein] synthase II: GCM10017556_00040, fabF (GCM10017556_09340), GCM10017556_53740, GCM10017556_53770.
- Alternative to steps 3-4: Acetyl-CoA + Malonyl-[acyl-carrier protein] => Acetoacetyl-[acp]. Acetyl-CoA + Malonyl-[acyl-carrier protein] <=> Acetoacetyl-[acp] + CoA + CO2 (R10707, EC 2.3.1.180). Catalysed by 3-oxoacyl-[acyl-carrier-protein] synthase III: fabH4 (GCM10017556_09320), GCM10017556_30590, GCM10017556_32700, fabH (GCM10017556_44920), GCM10017556_46540, fabH (GCM10017556_52310), fabH (GCM10017556_52380).

## Further reactions
- Acetoacetyl-[acp] <=> (3R)-3-Hydroxybutanoyl-[acyl-carrier protein]. (3R)-3-Hydroxybutanoyl-[acyl-carrier protein] + NADP+ <=> Acetoacetyl-[acp] + NADPH + H+ (R04533, EC 1.1.1.100). Catalysed by 3-oxoacyl-[acyl-carrier protein] reductase: GCM10017556_05150, fabG (GCM10017556_05910), phbB (GCM10017556_11080), GCM10017556_14410, GCM10017556_16180, fabG (GCM10017556_23030), fabG (GCM10017556_27710), GCM10017556_32290, GCM10017556_44950, GCM10017556_45030, GCM10017556_51380.
- Butyryl-[acp] + Malonyl-[acyl-carrier protein] => 3-Oxohexanoyl-[acp]. Butyryl-[acp] + Malonyl-[acyl-carrier protein] <=> 3-Oxohexanoyl-[acp] + CO2 + Acyl-carrier protein (R04952, EC 2.3.1.179). Catalysed by 3-oxoacyl-[acyl-carrier-protein] synthase II: GCM10017556_00040, fabF, GCM10017556_53740, GCM10017556_53770.
- 3-Oxohexanoyl-[acp] <=> (3R)-3-Hydroxyhexanoyl-[acyl-carrier protein]. (3R)-3-Hydroxyhexanoyl-[acyl-carrier protein] + NADP+ <=> 3-Oxohexanoyl-[acp] + NADPH + H+ (R04953, EC 1.1.1.100). Catalysed by 3-oxoacyl-[acyl-carrier protein] reductase: GCM10017556_05150, fabG, phbB, GCM10017556_14410, GCM10017556_16180, GCM10017556_32290, GCM10017556_44950, GCM10017556_45030, GCM10017556_51380.
- Hexanoyl-[acp] + Malonyl-[acyl-carrier protein] => 3-Oxooctanoyl-[acp]. Hexanoyl-[acp] + Malonyl-[acyl-carrier protein] <=> 3-Oxooctanoyl-[acp] + CO2 + Acyl-carrier protein (R04957, EC 2.3.1.179). Catalysed by 3-oxoacyl-[acyl-carrier-protein] synthase II: GCM10017556_00040, fabF, GCM10017556_53740, GCM10017556_53770.
- 3-Oxooctanoyl-[acp] <=> (3R)-3-Hydroxyoctanoyl-[acyl-carrier protein]. (3R)-3-Hydroxyoctanoyl-[acyl-carrier protein] + NADP+ <=> 3-Oxooctanoyl-[acp] + NADPH + H+ (R04536, EC 1.1.1.100). Catalysed by 3-oxoacyl-[acyl-carrier protein] reductase: GCM10017556_05150, fabG, phbB, GCM10017556_14410, GCM10017556_16180, GCM10017556_32290, GCM10017556_44950, GCM10017556_45030, GCM10017556_51380.
- Octanoyl-[acp] + Malonyl-[acyl-carrier protein] => 3-Oxodecanoyl-[acp]. Octanoyl-[acp] + Malonyl-[acyl-carrier protein] <=> 3-Oxodecanoyl-[acp] + CO2 + Acyl-carrier protein (R04960, EC 2.3.1.179). Catalysed by 3-oxoacyl-[acyl-carrier-protein] synthase II: GCM10017556_00040, fabF, GCM10017556_53740, GCM10017556_53770.
- 3-Oxodecanoyl-[acp] <=> (3R)-3-Hydroxydecanoyl-[acyl-carrier protein]. (3R)-3-Hydroxydecanoyl-[acyl-carrier protein] + NADP+ <=> 3-Oxodecanoyl-[acp] + NADPH (R04534, EC 1.1.1.100). Catalysed by 3-oxoacyl-[acyl-carrier protein] reductase: GCM10017556_05150, fabG, phbB, GCM10017556_14410, GCM10017556_16180, GCM10017556_32290, GCM10017556_44950, GCM10017556_45030, GCM10017556_51380.
- Decanoyl-[acp] + Malonyl-[acyl-carrier protein] => 3-Oxododecanoyl-[acp]. Decanoyl-[acp] + Malonyl-[acyl-carrier protein] <=> 3-Oxododecanoyl-[acp] + CO2 + Acyl-carrier protein (R04963, EC 2.3.1.179). Catalysed by 3-oxoacyl-[acyl-carrier-protein] synthase II: GCM10017556_00040, fabF, GCM10017556_53740, GCM10017556_53770.
- 3-Oxododecanoyl-[acp] <=> (3R)-3-Hydroxydodecanoyl-[acyl-carrier protein]. (3R)-3-Hydroxydodecanoyl-[acyl-carrier protein] + NADP+ <=> 3-Oxododecanoyl-[acp] + NADPH + H+ (R04964, EC 1.1.1.100). Catalysed by 3-oxoacyl-[acyl-carrier protein] reductase: GCM10017556_05150, fabG, phbB, GCM10017556_14410, GCM10017556_16180, GCM10017556_32290, GCM10017556_44950, GCM10017556_45030, GCM10017556_51380.
- Dodecanoyl-[acyl-carrier protein] + Malonyl-[acyl-carrier protein] => 3-Oxotetradecanoyl-[acp]. Dodecanoyl-[acyl-carrier protein] + Malonyl-[acyl-carrier protein] <=> 3-Oxotetradecanoyl-[acp] + CO2 + Acyl-carrier protein (R04726, EC 2.3.1.179). Catalysed by 3-oxoacyl-[acyl-carrier-protein] synthase II: GCM10017556_00040, fabF, GCM10017556_53740, GCM10017556_53770.
- 3-Oxotetradecanoyl-[acp] <=> (3R)-3-Hydroxytetradecanoyl-[acyl-carrier protein]. (3R)-3-Hydroxytetradecanoyl-[acyl-carrier protein] + NADP+ <=> 3-Oxotetradecanoyl-[acp] + NADPH + H+ (R04566, EC 1.1.1.100). Catalysed by 3-oxoacyl-[acyl-carrier protein] reductase: GCM10017556_05150, fabG, phbB, GCM10017556_14410, GCM10017556_16180, GCM10017556_32290, GCM10017556_44950, GCM10017556_45030, GCM10017556_51380.
- Tetradecanoyl-[acp] + Malonyl-[acyl-carrier protein] => 3-Oxohexadecanoyl-[acp]. Tetradecanoyl-[acp] + Malonyl-[acyl-carrier protein] <=> 3-Oxohexadecanoyl-[acp] + CO2 + Acyl-carrier protein (R04968, EC 2.3.1.179). Catalysed by 3-oxoacyl-[acyl-carrier-protein] synthase II: GCM10017556_00040, fabF, GCM10017556_53740, GCM10017556_53770.
- 3-Oxohexadecanoyl-[acp] <=> (3R)-3-Hydroxypalmitoyl-[acyl-carrier protein]. (3R)-3-Hydroxypalmitoyl-[acyl-carrier protein] + NADP+ <=> 3-Oxohexadecanoyl-[acp] + NADPH + H+ (R04543, EC 1.1.1.100). Catalysed by 3-oxoacyl-[acyl-carrier protein] reductase: GCM10017556_05150, fabG, phbB, GCM10017556_14410, GCM10017556_16180, GCM10017556_32290, GCM10017556_44950, GCM10017556_45030, GCM10017556_51380.
- Hexadecanoic acid => Palmitoyl-CoA. ATP + Hexadecanoic acid + CoA <=> AMP + Palmitoyl-CoA + Diphosphate (R01280, EC 6.2.1.3). Catalysed by long-chain-fatty-acid---CoA ligase: GCM10017556_06640, fadD (GCM10017556_07700), GCM10017556_08160, fadD (GCM10017556_19070), GCM10017556_51410.
- Acyl-[acyl-carrier protein] + Malonyl-[acyl-carrier protein] => 3-Oxoacyl-[acyl-carrier protein]. Acyl-[acyl-carrier protein] + Malonyl-[acyl-carrier protein] <=> 3-Oxoacyl-[acyl-carrier protein] + CO2 + Acyl-carrier protein (R02768, EC 2.3.1.179). Catalysed by 3-oxoacyl-[acyl-carrier-protein] synthase II: GCM10017556_00040, fabF, GCM10017556_53740, GCM10017556_53770.
- 3-Oxoacyl-[acyl-carrier protein] <=> (3R)-3-Hydroxyacyl-[acyl-carrier protein]. (3R)-3-Hydroxyacyl-[acyl-carrier protein] + NADP+ <=> 3-Oxoacyl-[acyl-carrier protein] + NADPH + H+ (R02767, EC 1.1.1.100). Catalysed by 3-oxoacyl-[acyl-carrier protein] reductase: GCM10017556_05150, fabG, phbB, GCM10017556_14410, GCM10017556_16180, GCM10017556_32290, GCM10017556_44950, GCM10017556_45030, GCM10017556_51380.
- Hexadecanoyl-[acp] + Malonyl-[acyl-carrier protein] => 3-Oxostearoyl-[acp]. Hexadecanoyl-[acp] + Malonyl-[acyl-carrier protein] <=> 3-Oxostearoyl-[acp] + Acyl-carrier protein + CO2 (R07762, EC 2.3.1.179). Catalysed by 3-oxoacyl-[acyl-carrier-protein] synthase II: GCM10017556_00040, fabF, GCM10017556_53740, GCM10017556_53770.
- 3-Oxostearoyl-[acp] <=> (3R)-3-Hydroxyoctadecanoyl-[acyl-carrier protein]. 3-Oxostearoyl-[acp] + NADPH + H+ <=> (3R)-3-Hydroxyoctadecanoyl-[acyl-carrier protein] + NADP+ (R07763, EC 1.1.1.100). Catalysed by 3-oxoacyl-[acyl-carrier protein] reductase: GCM10017556_05150, fabG, phbB, GCM10017556_14410, GCM10017556_16180, GCM10017556_32290, GCM10017556_44950, GCM10017556_45030, GCM10017556_51380.
- Octadecanoyl-[acyl-carrier protein] => Oleoyl-[acyl-carrier protein]. Octadecanoyl-[acyl-carrier protein] + 2 Reduced ferredoxin + Oxygen + 2 H+ <=> Oleoyl-[acyl-carrier protein] + 2 Oxidized ferredoxin + 2 H2O (R03370, EC 1.14.19.2). Catalysed by acyl-[acyl-carrier protein] desaturase: GCM10017556_46390.
- Hexadecanoyl-[acp] => Hexadecenoyl-[acyl-carrier protein]. Hexadecanoyl-[acp] + 2 Reduced ferredoxin + Oxygen + 2 H+ <=> Hexadecenoyl-[acyl-carrier protein] + 2 Oxidized ferredoxin + 2 H2O (R08161, EC 1.14.19.2). Catalysed by acyl-[acyl-carrier protein] desaturase: GCM10017556_46390.
- Long-chain fatty acid => Long-chain acyl-CoA. ATP + Long-chain fatty acid + CoA <=> AMP + Diphosphate + Long-chain acyl-CoA (R00390, EC 6.2.1.3). Catalysed by long-chain-fatty-acid---CoA ligase: GCM10017556_06640, fadD, GCM10017556_08160, GCM10017556_51410.

## Other genes on the map
- acpP (GCM10017556_01870): acyl carrier protein [K02078]
- acpP (GCM10017556_09330): acyl carrier protein [K02078]
- GCM10017556_10030: hypothetical protein [K02078]
- acpP (GCM10017556_32160): acyl carrier protein [K02078]
- GCM10017556_53720: hypothetical protein [K02078]

## Modules complete in this genome
- beta-Oxidation, acyl-CoA synthesis (M00086)
